RNA processing > organelle machinery > RNA modification > C-to-U RNA editing > PPR-type RNA editing factor activities > RNA editing factor (RARE1)
Populus trichocarpa, MapMan bin assignment (PLAZA 5.0)

Identifier: 16.11.3.3.4.54
Parent bin: RNA processing > organelle machinery > RNA modification > C-to-U RNA editing > PPR-type RNA editing factor activities

Genes assigned to this bin (1):
- LOC18094493 (pentatricopeptide repeat-containing protein At5g13270, chloroplastic)
